Path2Models BMID000000140432: Nicotinate and nicotinamide metabolism
Organism: Geobacillus kaustophilus (strain HTA426)
27 reactions and 22 genes.
The model assigns no subsystems; reactions are grouped by the KEGG pathway of their KEGG reaction, so a group may be only a fragment of its pathway. Arrows are two-way because the pipeline did not curate directions.

reaction | equation | compartment | EC | gene rule | PMID
MNXR55085_i: L-aspartate:oxygen oxidoreductase | H(+) + hydrogen peroxide + Iminoaspartate <-> dioxygen + L-aspartate(1-) | intracellular | 1.4.3.16 | GK2601 or MetaCyc_GJO7_2696_MONOMER | -
MNXR60407_i: L-aspartate:NADP+ oxidoreductase (deaminating) | H(+) + H(+) + Iminoaspartate + NADPH <-> L-aspartate(1-) + NADP(+) | intracellular | 1.4.1.21 | GK2601 | -
MNXR55081_i: L-aspartate:NAD+ oxidoreductase (deaminating) | H(+) + H(+) + NADH(2-) + Iminoaspartate <-> L-aspartate(1-) + NAD(+) | intracellular | 1.4.1.21 | GK2601 | -
MNXR3769_i: deamido-NAD+:ammonia ligase (AMP-forming) | H(+) + diphosphate(3-) + AMP + NAD(+) <-> NH4(+) + ATP + deamido-NAD(2-) | intracellular | 6.3.1.5, 6.3.5.1 | GK2596 or MetaCyc_GJO7_2691_MONOMER | -
MNXR3836_i: ATP:nicotinamide-nucleotide adenylyltransferase | H(+) + nicotinate beta-D-ribonucleotide + ATP <-> diphosphate(3-) + deamido-NAD(2-) | intracellular | 2.7.7.1, 2.7.7.18 | GK2522 or MetaCyc_GJO7_2617_MONOMER | -
MNXR33034_i: Deamido-NAD+:L-glutamine amido-ligase (AMP-forming) | H2O + ATP + deamido-NAD(2-) + L-glutamine zwitterion <-> H(+) + diphosphate(3-) + AMP + NAD(+) + L-glutamate | intracellular | 6.3.1.5, 6.3.5.1 | GK2596 or MetaCyc_GJO7_2691_MONOMER | -
MNXR3827_i: ATP:nicotinamide-nucleotide adenylyltransferase | H(+) + ATP + beta-nicotinamide D-ribonucleotide <-> diphosphate(3-) + NAD(+) | intracellular | 2.7.7.1, 2.7.7.18 | GK2522 | -
MNXR3759_i: ATP:NAD+ 2'-phosphotransferase | H(+) + NADP(+) + ADP <-> ATP + NAD(+) | intracellular | 2.7.1.23 | GK0830 or GK2792 or MetaCyc_GJO7_904_MONOMER or MetaCyc_GJO7_2887_MONOMER | -
MNXR3771_i: NADPH:NAD+ oxidoreductase | NADPH + NAD(+) <-> NADH(2-) + NADP(+) | intracellular | 1.6.1.1, 1.6.1.2 | GK0830 or GK2792 | -
MNXR61159_i: 6-hydroxy-3-succinoylpyridine hydrolase | 2 H(+) + 2 NADH(2-) + dioxygen + 4-(6-hydroxypyridin-3-yl)-4-oxobutanoate <-> 4-oxobutanoate + H2O + 2 NAD(+) + pyridine-2,5-diol | intracellular | 1.14.13.163, 3.7.1.- | - | -
MNXR4551_i: 2,5-dihydroxypyridine:oxygen 5,6-oxidoreductase | H(+) + N-formylmaleamate <-> dioxygen + pyridine-2,5-diol | intracellular | 1.13.11.9 | - | -
MNXR3760_i: NAD nucleosidase, mitochondrial | H2O + NAD(+) <-> H(+) + nicotinamide + ADP-D-ribose | intracellular | 3.2.2.5, 3.2.2.6, 3.5.1.- | - | -
MNXR4360_i: N-Ribosylnicotinamide:orthophosphate ribosyltransferase | H(+) + nicotinamide + alpha-D-ribose 1-phosphate(2-) <-> beta-nicotinamide D-riboside + phosphate | intracellular | 2.4.2.1 | GK1580 or GK2313 | -
MNXR15016_i: Nicotinamide ribonucleotide phosphohydrolase | H2O + beta-nicotinamide D-ribonucleotide <-> beta-nicotinamide D-riboside + phosphate | intracellular | 3.1.3.5 | GK1763 or MetaCyc_GJO7_1850_MONOMER | -
MNXR55768_i: Nicotinamide D-ribonucleotide phosphoribohydrolase | H2O + beta-nicotinamide D-ribonucleotide <-> H(+) + nicotinamide + D-ribose 5-phosphate | intracellular | 3.2.2.14 | - | -
MNXR3835_i: Nicotinamide amidohydrolase | H2O + nicotinamide <-> NH4(+) + nicotinate | intracellular | 3.5.1.19 | MetaCyc_GJO7_1908_MONOMER | -
MNXR3856_i: Nicotinate D-ribonucleoside:orthophosphate ribosyltransferase | H(+) + nicotinate + alpha-D-ribose 1-phosphate(2-) <-> beta-D-ribosylnicotinate + phosphate | intracellular | 2.4.2.1 | GK1580 or GK2313 | -
MNXR3870_i: Nicotinate D-ribonucleotide phosphohydrolase | nicotinate beta-D-ribonucleotide + H2O <-> beta-D-ribosylnicotinate + phosphate | intracellular | 3.1.3.5 | GK1763 | -
MNXR55749_i: Nicotinate D-ribonucleotide:diphosphate phosphoribosyltransferase | H(+) + nicotinate + 5-phosphoribosyl diphosphate <-> diphosphate(3-) + nicotinate beta-D-ribonucleotide | intracellular | 2.4.2.11 | GK1819 or MetaCyc_GJO7_1907_MONOMER | -
MNXR55770_i: Nicotinate-nucleotide:pyrophosphate phosphoribosyltransferase (carboxylating) | 2 H(+) + 5-phosphoribosyl diphosphate + quinolinate(2-) <-> diphosphate(3-) + CO(2) + nicotinate beta-D-ribonucleotide | intracellular | 2.4.2.19 | GK2600 or MetaCyc_GJO7_2695_MONOMER | -
MNXR3828_i: Nicotinamide-D-ribonucleotide amidohydrolase | H2O + beta-nicotinamide D-ribonucleotide <-> NH4(+) + nicotinate beta-D-ribonucleotide | intracellular | 3.5.1.42 | MetaCyc_GJO7_1369_MONOMER | -
MNXR3386_i: maleamate amidohydrolase | H2O + maleamate <-> maleate(2-) + NH4(+) | intracellular | 3.5.1.107 | - | -
MNXR3385_i: Maleate cis-trans-isomerase | fumarate(2-) <-> maleate(2-) | intracellular | 5.2.1.1 | - | -
MNXR3767_i: NADP+ 2'-phosphohydrolase | H2O + NADP(+) <-> NAD(+) + phosphate | intracellular | 3.1.3.- | - | -
MNXR3745_i: NAD+ phosphohydrolase | H2O + NAD(+) <-> 2 H(+) + AMP + beta-nicotinamide D-ribonucleotide | intracellular | 3.6.1.22, 3.6.1.9, 6.5.1.2 | MetaCyc_GJO7_1850_MONOMER | -
MNXR55871_i: glycerone phosphate:iminosuccinate alkyltransferase (cyclizing) | Iminoaspartate + glycerone phosphate <-> 2 H2O + quinolinate(2-) + phosphate | intracellular | 2.5.1.72 | GK2599 or MetaCyc_GJO7_2694_MONOMER | -
MNXR3811_i: N-formylmaleamic acid amidohydrolase | H2O + N-formylmaleamate <-> H(+) + formate + maleamate | intracellular | 3.5.1.106 | - | -

Genes: GK2601, MetaCyc_GJO7_2696_MONOMER, GK2599, MetaCyc_GJO7_2694_MONOMER, GK2600, MetaCyc_GJO7_2695_MONOMER, GK1763, GK1580, GK2313, GK2522, MetaCyc_GJO7_2617_MONOMER, GK2596, MetaCyc_GJO7_2691_MONOMER, GK1819, MetaCyc_GJO7_1907_MONOMER, MetaCyc_GJO7_1850_MONOMER, GK0830, GK2792, MetaCyc_GJO7_904_MONOMER, MetaCyc_GJO7_2887_MONOMER, MetaCyc_GJO7_1369_MONOMER, MetaCyc_GJO7_1908_MONOMER